One subsystem of Gut microbiome atlas model msp_0750, a genome-scale metabolic model of unclassified Lachnoclostridium (metagenomic species pangenome msp_0750): 5 reactions.
The model file names no subsystems; reactions are grouped by the subsystem or pathway that their identifiers have in BiGG, VMH, KEGG or MetaCyc, so a group may be only a fragment of its pathway.

- L-Lysine + H+ -> CO2 + Cadaverine in the cytosol. L-Lysine carboxy-lyase (EC 4.1.1.18), no gene assigned.
- L-3-Aminobutyryl-CoA -> NH3 + Crotonyl-CoA in the cytosol. L-3-Aminobutyryl-CoA ammonia-lyase (EC 4.3.1.14), no gene assigned.
- H2O + NAD + 4-Trimethylammoniobutanal -> NADH + 2 H+ + gamma-butyrobetaine in the cytosol. 4-Trimethylammoniobutanal:NAD+ 1-oxidoreductase (EC 1.2.1.3, 1.2.1.47), no gene assigned.
- Glycine + 4-Trimethylammoniobutanal <-> 3-Hydroxy-N6,N6,N6-trimethyl-L-lysine in the cytosol. 5,10-Methylenetetrahydrofolate:glycine hydroxymethyltransferase (EC 2.1.2.1, 4.1.2.-), no gene assigned.
- D-Lysine + 2-Oxo acid <-> H+ + 2-Oxo-6-aminocaproate + D-Amino acid in the cytosol. D-Lysine:2-oxocarboxylate aminotransferase (EC 2.6.1.21), no gene assigned.

Subsystem: Lysine degradation